Glutathione metabolism in Cephalopterus ornatus

Class: Sulfur metabolism. Proteins placed by automatic annotation (unreviewed entries).

Member: gamma-glutamyltransferase (EC 2.3.2.2); glutathione gamma-glutamate hydrolase (EC 3.4.19.13). Genes: Ggt7 (CEPORN_R09930, A0A7K5UDZ3)
  an N-terminal (5-L-glutamyl)-[peptide] + an alpha-amino acid = 5-L-glutamyl amino acid + an N-terminal L-alpha-aminoacyl-[peptide] [RHEA:23904]
  an S-substituted glutathione + H2O = an S-substituted L-cysteinylglycine + L-glutamate [RHEA:59468]
  glutathione + H2O = L-cysteinylglycine + L-glutamate [RHEA:28807]
Member: glutathione gamma-glutamate hydrolase (EC 3.4.19.13); gamma-glutamyltransferase (EC 2.3.2.2). Genes: Ggt1 (CEPORN_R01514, A0A7K5U6D5)
  an S-substituted glutathione + H2O = an S-substituted L-cysteinylglycine + L-glutamate [RHEA:59468]
  glutathione + H2O = L-cysteinylglycine + L-glutamate [RHEA:28807]
  an N-terminal (5-L-glutamyl)-[peptide] + an alpha-amino acid = 5-L-glutamyl amino acid + an N-terminal L-alpha-aminoacyl-[peptide] [RHEA:23904]
Member: glutathione gamma-glutamate hydrolase (EC 3.4.19.13); gamma-glutamyltransferase (EC 2.3.2.2); leukotriene-C4 hydrolase (EC 3.4.19.14). Genes: Ggt5 (CEPORN_R10378, A0A7K5U405)
  an S-substituted glutathione + H2O = an S-substituted L-cysteinylglycine + L-glutamate [RHEA:59468]
  glutathione + H2O = L-cysteinylglycine + L-glutamate [RHEA:28807]
  an N-terminal (5-L-glutamyl)-[peptide] + an alpha-amino acid = 5-L-glutamyl amino acid + an N-terminal L-alpha-aminoacyl-[peptide] [RHEA:23904]
  leukotriene C4 + H2O = leukotriene D4 + L-glutamate [RHEA:31563]
  S-[(2E,6E,10E)-geranylgeranyl]-L-glutathione + H2O = S-[(2E,6E,10E)-geranylgeranyl]-L-cysteinylglycine + L-glutamate [RHEA:65120]
